Path2Models BMID000000141591: Reactions with no subsystem
Organism: Rickettsia montanensis (strain OSU 85-930)
7 reactions and 13 genes.

1. succinate:acceptor oxidoreductase (MNXR56677_i), EC 1.3.99.1
   AH2 + fumarate(2-) <-> succinate(2-) + an oxidized electron acceptor  (intracellular)
   Genes: MCI_04530 or MCI_05045 or MCI_05050 or MCI_05055
   KEGG R00412

2. citrate hydroxymutase (MNXR30608_i), EC 4.2.1.3
   isocitrate(3-) <-> citrate  (intracellular)
   Genes: MCI_03420
   KEGG R01324

3. citrate oxaloacetate-lyase (forming acetate from the pro-S carboxymethyl group of citrate) (MNXR1171_i), EC 4.1.3.6
   citrate <-> acetate + oxaloacetate  (intracellular)
   Genes: MCI_03810
   KEGG R00362

4. pyruvate:NAD+ 2-oxidoreductase (CoA-acetylating) (MNXR4132_i), EC 1.2.1.-, 1.2.1.51, 1.2.4.1, 1.8.1.4, 2.3.1.12
   CoA + pyruvate + NAD(+) <-> NADH(2-) + CO(2) + acetyl-CoA(4-)  (intracellular)
   Genes: MCI_00630 or MCI_00970 or MCI_03450 or MCI_05940 or MCI_05945
   KEGG R00209

5. 2-Oxoglutarate dehydrogenase complex (MNXR595_i), EC 1.2.1.52, 1.2.4.2, 1.8.1.4, 2.3.1.61
   CoA + 2-oxoglutarate + NAD(+) <-> NADH(2-) + CO(2) + succinyl-CoA(5-)  (intracellular)
   Genes: MCI_00970 or MCI_03450 or MCI_05370 or MCI_05375
   KEGG R08549

6. 2-oxoglutarate:[dihydrolipoyllysine-residue succinyltransferase]-lipoyllysine 2-oxidoreductase (decarboxylating, acceptor-succinylating) (MNXR48458_i), EC 1.2.4.2
   2 H(+) + 2-oxoglutarate + Enzyme N6-(lipoyl)lysine <-> CO(2) + [Dihydrolipoyllysine-residue succinyltransferase] S-succinyldihydrolipoyllysine  (intracellular)
   Genes: MCI_00970 or MCI_03450 or MCI_05370 or MCI_05375
   KEGG R01700

7. BIOMASS_REACTION
   glycine + L-tyrosine zwitterion + L-aspartate(1-) + L-lysinium(1+) + L-threonine zwitterion + L-isoleucine zwitterion + L-leucine zwitterion + L-valine zwitterion + L-argininium(1+) + L-asparagine zwitterion + glutamate(1-) + L-glutamine zwitterion + L-proline + L-histidine zwitterion + L-alanine zwitterion + L-serine + L-cysteine zwitterion + L-methionine zwitterion + L-phenylalanine + L-tryptophan zwitterion + AMP + GMP(3-) + CMP + UMP(2-) + dAMP + dGMP(2-) + dCMP(2-) + dTMP + glycogen + ATP -> ADP + phosphate + biomass  (biomass)